Carbohydrate-active enzymes of one genome, by CAZy family (locus or protein name [GenBank protein]).
Glycoside Hydrolases (GH) in 37 proteins; GlycosylTransferases (GT) in 25 proteins; Carbohydrate Esterases (CE) in 4 proteins; Auxiliary Activitys (AA) in 2 proteins; Carbohydrate-Binding Modules (CBM) in 6 proteins

GH1 (8): VNN41_00465 [WYC95589.1]; VNN41_01130 [WYC95720.1]; VNN41_08720 [WYC95049.1]; VNN41_04760 [WYC96362.1]; VNN41_04765 [WYC96363.1]; VNN41_08715 [WYC95048.1]; VNN41_09655 [WYC95224.1]; VNN41_00625 [WYC95620.1]
GH13 (4): VNN41_10480 [WYC95381.1]; VNN41_10125 [WYC95313.1]; VNN41_02580 [WYC95993.1]; VNN41_02155 (TreC) [WYC95912.1]
GH18 (1): VNN41_01125 [WYC95719.1]
GH18+CBM5 (1): VNN41_01515 [WYC95794.1]
GH20 (2): VNN41_03740 (fragment) [WYC96195.1]; VNN41_03735 (fragment) [WYC96194.1]
GH23 (1): VNN41_03885 [WYC96222.1]
GH24 (1): VNN41_08740 [WYC95052.1]
GH25 (2): VNN41_11045 [WYC96558.1]; VNN41_07920 [WYC94898.1]
GH38 (3): VNN41_01115 [WYC95717.1]; VNN41_10475 [WYC95380.1]; VNN41_00455 [WYC95587.1]
GH65 (1): VNN41_10130 [WYC95314.1]
GH73 (3): VNN41_04750 [WYC96360.1]; VNN41_11055 [WYC95493.1]; VNN41_01790 [WYC95843.1]
GH73+CBM50+CBM50 (1): VNN41_08920 [WYC95086.1]
GH125 (1): VNN41_01120 [WYC95718.1]
GH170 (2): VNN41_10395 [WYC95364.1]; VNN41_00845 [WYC95664.1]
GHnc (4): VNN41_11110 [WYC96569.1]; VNN41_05625 [WYC94500.1]; VNN41_00780 [WYC95651.1]; VNN41_02130 (fragment) [WYC95907.1]
GT2 (6): VNN41_06670 [WYC94681.1]; VNN41_10230 [WYC95333.1]; VNN41_07865 [WYC94887.1]; VNN41_07825 [WYC94879.1]; VNN41_07900 [WYC94894.1]; VNN41_04220 [WYC96278.1]
GT2+GT4 (1): VNN41_07850 [WYC94884.1]
GT4 (7): VNN41_07885 [WYC94891.1]; VNN41_07855 [WYC94885.1]; VNN41_05785 [WYC94519.1]; VNN41_07820 [WYC94878.1]; VNN41_07895 [WYC94893.1]; VNN41_05790 [WYC94520.1]; VNN41_01945 (GtfA) [WYC95874.1]
GT8 (1): VNN41_01940 (GtfB) [WYC95873.1]
GT28 (1): VNN41_09460 (MurG) [WYC95185.1]
GT51 (4): VNN41_08750 [WYC95054.1]; VNN41_08930 [WYC96549.1]; VNN41_08540 [WYC95013.1]; VNN41_07975 [WYC94908.1]
GT113 (1): VNN41_01950 [WYC95875.1]
GT119 (2): VNN41_09070 [WYC95111.1]; VNN41_10690 [WYC95422.1]
GTnc (1): VNN41_07860 [WYC94886.1]
CE4 (2): VNN41_03765 (fragment) [WYC96200.1]; VNN41_03760 (fragment) [WYC96199.1]
CE9 (2): VNN41_10845 (NagA) [WYC95453.1]; VNN41_03570 (NagA) [WYC96164.1]
AA10 (1): VNN41_01520 [WYC95795.1]
AA10+CBM12 (1): VNN41_06170 [WYC94587.1]
CBM34+GH13 (1): VNN41_10120 [WYC95312.1]
CBM48+GH13 (1): VNN41_05810 [WYC94523.1]
CBM50 (1): VNN41_02505 [WYC95979.1]

This is Lactococcus garvieae VC11.